L-leucine biosynthesis in Peterkaempfera bronchialis

Class: Amino-acid biosynthesis. Proteins placed by automatic annotation (unreviewed entries).

Sub-pathway: L-leucine from 3-methyl-2-oxobutanoate
Step 1 of 4: 2-isopropylmalate synthase (EC 2.3.3.13). Genes: leuA (C7M71_008615, A0A345SUU0)
  3-methyl-2-oxobutanoate + acetyl-CoA + H2O = (2S)-2-isopropylmalate + CoA + H(+) [RHEA:21524]
Step 2 of 4: 3-isopropylmalate dehydratase (EC 4.2.1.33). Genes: leuC (C7M71_021385, A0A345T0S5), leuD (C7M71_021390, A0A345T0S6)
  (2R,3S)-3-isopropylmalate = (2S)-2-isopropylmalate [RHEA:32287]
Step 3 of 4: 3-isopropylmalate dehydrogenase (EC 1.1.1.85). Genes: leuB (C7M71_021280, A0A345T0R1)
  (2R,3S)-3-isopropylmalate + NAD(+) = 4-methyl-2-oxopentanoate + CO2 + NADH [RHEA:32271]
Step 4 of 4: branched-chain-amino-acid transaminase (EC 2.6.1.42). Genes: C7M71_021285 (A0A345T0R2)
  L-leucine + 2-oxoglutarate = 4-methyl-2-oxopentanoate + L-glutamate [RHEA:18321]
  L-valine + 2-oxoglutarate = 3-methyl-2-oxobutanoate + L-glutamate [RHEA:24813]
  L-isoleucine + 2-oxoglutarate = (S)-3-methyl-2-oxopentanoate + L-glutamate [RHEA:24801]
